Pyruvate metabolism in Bacteroides reticulotermitis JCM 10512
Subsystem of EMBL GEMs Bacteroides reticulotermitis JCM 10512, a genome-scale metabolic model of Bacteroides reticulotermitis JCM 10512. It holds 7 reactions and 5 genes.
The model file names no subsystems; reactions are grouped by the subsystem or pathway that their identifiers have in BiGG, VMH, KEGG or MetaCyc, so a group may be only a fragment of its pathway.

1. Acetate kinase (ACKr), EC 2.7.2.15
   Acetate + ATP <=> Acetyl phosphate + ADP  (cytosol)
   Genes: WP_044163186.1

2. Phosphotransacetylase (PTAr), EC 2.3.1.8
   Acetyl-CoA + Phosphate <=> Acetyl phosphate + CoA  (cytosol)
   Genes: WP_044163183.1 or WP_044164599.1

3. Alcohol dehydrogenase (ethanol) (ALCD2x), EC 1.1.1.71
   Ethanol + NAD+ <=> Acetaldehyde + H+ + NADH  (cytosol)

4. Aldose reductase (acetol) (ALR3)
   Acetol + H+ + NADPH => (S)-Propane-1,2-diol + NADP+  (cytosol)

5. D-Lactaldehyde NAD+ oxidoreductase (glutathione-formylating) (LALDO)
   Reduced glutathione + D-Lactaldehyde + NAD+ <=> H+ + (R)-S-Lactoylglutathione + NADH  (cytosol)

6. D-lactate dehydrogenase (LDH_D), EC 1.1.1.28
   D-Lactate + NAD+ <=> H+ + NADH + Pyruvate  (cytosol)
   Genes: WP_044161955.1

7. Oxaloacetate decarboxylase (OAADC), EC 4.1.1.3
   H+ + Oxaloacetate => CO2 + Pyruvate  (cytosol)
   Genes: WP_044161137.1

Genes: WP_044163186.1, WP_044161955.1, WP_044161137.1, WP_044163183.1, WP_044164599.1